# NOD-like receptor signaling pathway - Danio rerio (zebrafish)
KEGG pathway dre04621
Organism: Danio rerio (zebrafish) (Eukaryotes > Animals > Fishes > Cypriniformes)
Genes are placed on KEGG's reference pathway by orthology. The organism may not use every step.
Class: Organismal Systems > Immune system

Specific families of pattern recognition receptors are responsible for detecting various pathogens and generating innate immune responses. The intracellular NOD-like receptor (NLR) family contains more than 20 members in mammals and plays a pivotal role in the recognition of intracellular ligands. NOD1 and NOD2, two prototypic NLRs, sense the cytosolic presence of the bacterial peptidoglycan fragments that escaped from endosomal compartments, driving the activation of NF-{kappa}B and MAPK, cytokine production and apoptosis. On the other hand, a different set of NLRs induces caspase-1 activation through the assembly of multiprotein complexes called inflammasomes. The activated of caspase-1 regulates maturation of the pro-inflammatory cytokines IL-1B, IL-18 and drives pyroptosis.

[Interactions and regulation]
sugt1 activates nod1.
nod1 activates atg16l1 and ripk2.
atg16l1 binds atg5 and atg12.
atg16l1 activates map1lc3b group (map1lc3b, gabarapa, map1lc3c, gabarapl2, map1lc3a, gabarapb, zgc:92606).
atg12 activates map1lc3b group.
atg5 binds atg12.
atg5 activates map1lc3b group.
ripk2 activates ikbkg.
ikbkg binds chuk/ikbkb.
chuk/ikbkb activates nfkbiab/nfkbiaa by phosphorylation.
nfkbiab/nfkbiaa dissociates from rela/nfkb1.
rela/nfkb1 activates il1b, il6, tnfa, cxcl8a/cxcl8b.3/cxcl19 and ccl39.6.
ripk2 activates tab1/tab2/tab3 and traf3.
traf3 activates ikbke.
ikbke binds tbk1 and tank.
ikbke activates irf7/irf3 by phosphorylation.
irf7/irf3 activates ifnphi3/ifnphi1.
tab1/tab2/tab3 binds map3k7.
map3k7 activates chuk/ikbkb, mapk1/mapk3, mapk9 group (mapk9, mapk8a, mapk10, mapk8b) and mapk13 group (mapk13, mapk14b, mapk12a, mapk11, mapk12b, mapk14a, zgc:171775) by phosphorylation.
mapk1/mapk3 activates jun by phosphorylation.
jun activates il1b, il6, tnfa, cxcl8a/cxcl8b.3/cxcl19 and ccl39.6.
mapk13 group activates jun by phosphorylation.
mapk9 group activates jun by phosphorylation.
rnf31 group (rnf31, rbck1, shrprbck1r, sharpin, si:dkey-181m9.8) activates ripk2 by ubiquitination.
xiap activates ripk2 by ubiquitination.
birc2 activates ripk2 by ubiquitination.
trip6 activates ripk2.
card9 activates ripk2.
traf6 group (traf6, traf2b, traf5, traf2a, LOC100005446) activates ripk2.
tnfaip3 activates ripk2.
nod2 activates mavs.
mavs activates traf3.
erbin inhibits nod2.
nod2 activates ripk2, atg12, atg5 and atg16l1.
nlrx1 inhibits mavs.
ATP activates p2rx7.
bcl2b/bcl2a inhibits nlrp1.
nlrp1 binds pycard.
pycard activates caspbl/caspa.
bcl2l1 inhibits nlrp1.
nod2 activates nlrp1.
irf9 binds stat1a/stat1b/stat2.
Calcium cation activates olfcb1/gprc6a/casr.
olfcb1/gprc6a/casr activates plcb3 group (plcb3, plcb1l, plcb4a, plcb4b, plcb2).
plcb3 group activates D-myo-Inositol 1,4,5-trisphosphate.
D-myo-Inositol 1,4,5-trisphosphate activates itpr1b group (itpr1b, itpr2, itpr1a, itpr3).
itpr1b group activates Calcium cation.
pycard binds caspbl/caspa.
casp8l1 group (casp8l1, casp20, casp10, casp22, casp8) activates caspbl/caspa.
casp8l1 group binds fadd.
tlr4ba/tlr4bb/tlr4al activates ticam1 and myd88.
ticam1 activates irf7/irf3.
myd88 activates irak4.
irak4 binds traf6.
irak4 activates ikbkg.
nfkbiab/nfkbiaa activates rela/nfkb1 by dissociation.
traf6 binds ikbkg.
ifnphi3/ifnphi1 activates crfb2.
crfb2 activates jak1 and tyk2.
jak1 binds tyk2.
jak1 activates stat1a/stat1b/stat2.
nampt1/nampt2 activates cybb.
cybb binds cyba.
L-Homocysteine activates cybb.
ripk3/ripk1l activates dnm1l/si:dkey-32e23.4.
dhx33 binds mavs.
mavs binds mfn1a/mfn1b/mfn2.
txnipa/txnipb binds txna/txn2/txnb.
sugt1 binds hsp90ab1/hsp90aa1.1/hsp90aa1.2.
caspbl/caspa activates il1b.
rhoab group (rhoab, rhoaa, rhoac, rhocb, zgc:153713) activates pkn1b group (pkn1b, pkn1a, pkn2b, pkn2a).
sting1 activates tbk1.
tbk1 activates irf7/irf3 and rela/nfkb1.
rela/nfkb1 activates ifnphi3/ifnphi1.

[Genes]
zgc:92606 (100000242): GABA(A) receptor-associated protein [K08341]
plcb3 (100001532): 1-phosphatidylinositol 4,5-bisphosphate phosphodiesterase beta-3 [K05858; EC 3.1.4.11]
mapk13 (100002318): mitogen-activated protein kinase 13 [K04441; EC 2.7.11.24]
cxcl8a (100002946): growth-regulated alpha protein isoform X1 [K10030]
cxcl8b.3 (100003859): interleukin-8b.3 precursor [K10030]
cxcl19 (100003911): C-X-C motif chemokine 19 precursor [K10030]
ripk3 (100004555): receptor-interacting serine/threonine-protein kinase 3 [K08847; EC 2.7.11.1]
LOC100005446 (100005446): TNF receptor-associated factor 2-like isoform X1 [K03173; EC 2.3.2.27]
rhoab (100006041): rho-related GTP-binding protein RhoA-B [K04513]
bcl2b (100007048): apoptosis regulator Bcl-2 [K02161]
pkn1b (100007897): serine/threonine-protein kinase N1 [K06071; EC 2.7.11.13]
casp8l1 (100049706): caspase 8, apoptosis-related cysteine peptidase, like 1 [K04398; EC 3.4.22.61]
ifnphi3 (100126803): interferon phi 3 precursor [K05414]
mapk9 (100149273): mitogen-activated protein kinase 9 [K04440; EC 2.7.11.24]
itpr1b (100149388): inositol 1,4,5-trisphosphate-gated calcium channel ITPR1 isoform X1 [K04958]
si:ch211-209n20.1 (100149641): guanylate-binding protein 1/3/4/7 [K20899]
prkcdb (100150844): protein kinase C delta type [K06068; EC 2.7.11.13]
casp20 (100192215): caspase 8 [K04398; EC 3.4.22.61]
si:dkeyp-30d6.2 (100322630): guanylate-binding protein 1/3/4/7 [K20899]
mfn1a (100329462): mitofusin 1 [K21356; EC 3.6.5.-]
nampt1 (100330160): nicotinamide phosphoribosyltransferase [K03462; EC 2.4.2.12]
nod1 (100330810): nucleotide-binding oligomerization domain-containing protein 1 [K08727]
brcc3 (100333845): BRCA1/BRCA2-containing complex subunit 3 [K11864; EC 3.4.19.-]
rnf31 (100334178): E3 ubiquitin-protein ligase RNF31 [K11974; EC 2.3.2.31]
unm_sa911 (100334992): guanylate-binding protein 1/3/4/7 [K20899]
tyk2 (100536675): tyrosine kinase 2 [K11219; EC 2.7.10.2]
plcb4a (100537538): 1-phosphatidylinositol 4,5-bisphosphate phosphodiesterase beta-4 isoform X1 [K05858; EC 3.1.4.11]
il6 (100885851): interleukin-6 precursor [K05405]
sting1 (101243556): stimulator of interferon genes protein [K12654]
nlrp1 (101882558): NACHT, LRR and PYD domains-containing protein 1 [K12798]
plcb1 (101886206): 1-phosphatidylinositol 4,5-bisphosphate phosphodiesterase beta-1 [K05858; EC 3.1.4.11]
bcl2l1 (114401): bcl-2-like protein 1 [K04570]
LOC141376901 (141376901): voltage-dependent anion channel protein 2 [K15040]
259303
mapk14b (266756): mitogen-activated protein kinase 14B [K04441; EC 2.7.11.24]
trpm7 (280653): transient receptor potential cation channel subfamily M member 7 [K04982; EC 2.7.11.1]
jak1 (30280): Janus kinase 1 [K11217; EC 2.7.10.2]
hsp90ab1 (30573): molecular chaperone HtpG [K04079]
hsp90aa1.1 (30591): molecular chaperone HtpG [K04079]
mapk12a (30681): mitogen-activated protein kinase 12 [K04441; EC 2.7.11.24]
stat1a (30768): signal transduction and activation of transcription 1a [K11220]
ywhae1 (322060): tyrosine 3-monooxygenase/tryptophan 5-monooxygenase activation protein, epsilon polypeptide 1 [K06630]
vdac2 (322126): voltage-dependent anion-selective channel protein 2 [K15040]
map1lc3b (322425): microtubule-associated protein 1 light chain [K10435]
nfkbiab (323099): nuclear factor of kappa light polypeptide gene enhancer in B-cells inhibitor, alpha b [K04734]
olfcb1 (323944): G protein-coupled receptor family C group 6 member A [K04622]
nampt2 (324211): nicotinamide phosphoribosyltransferase [K03462; EC 2.4.2.12]
gabarapa (326974): GABA(A) receptor-associated protein [K08341]
prkcda (334571): protein kinase C delta type [K06068; EC 2.7.11.13]
vdac1 (334582): non-selective voltage-gated ion channel VDAC1 [K05862]
jun (335916): transcription factor Jun [K04448]
txna (336637): thioredoxin [K03671]
ifnphi1 (360134): interferon phi 1 precursor [K05414]
mapk1 (360144): mitogen-activated protein kinase 1 [K04371; EC 2.7.11.24]
txnipa (368359): thioredoxin-interacting protein [K20910]
stat1b (368481): signal transducer and activator of transcription 1b [K11220]
birc2 (373107): baculoviral IAP repeat-containing protein 2 [K16060]
xiap (373108): E3 ubiquitin-protein ligase XIAP [K04725; EC 2.3.2.27]
ripk2 (373874): receptor-interacting serine/threonine-protein kinase 2 [K08846; EC 2.7.11.1]
p2rx7 (387298): P2X purinoceptor 7 [K05220]
irak4 (393132): interleukin-1 receptor-associated kinase 4 [K04733; EC 2.7.11.1]
zgc:56235 (393186): Voltage-dependent anion-selective channel protein 2-like [K15041]
map1lc3c (393268): microtubule-associated protein 1 light chain [K10435]
chuk (393287): inhibitor of nuclear factor kappa-B kinase subunit alpha [K04467; EC 2.7.11.10]
cybb (393386): cytochrome b-245 heavy chain [K21421; EC 1.-.-.-]
cyba (393551): cytochrome b-245 light chain [K08009]
mfn1b (393620): mitofusin 1 [K21356; EC 3.6.5.-]
irf7 (393650): interferon regulatory factor 7 [K09447]
panx1a (393890): pannexin 1 [K03443]
dnm1l (393896): dynamin 1-like protein [K17065; EC 3.6.5.5]
rhoca (394125): ras homolog family member Ca [K04513]
mapk3 (399480): mitogen-activated protein kinase 3 [K04371; EC 2.7.11.24]
txn2 (402938): thioredoxin [K03671]
irf9 (403013): interferon regulatory factor 9 [K04693]
gabarapl2 (403036): gamma-aminobutyric acid receptor-associated protein-like 2 [K08341]
tab1 (403084): TGF-beta-activated kinase 1 and MAP3K7-binding protein 1 isoform X1 [K04403]
tlr4ba (403131): toll-like receptor 4b, duplicate a [K10160]
tlr4bb (403132): toll-like receptor 4b, duplicate b precursor [K10160]
myd88 (403145): myeloid differentiation primary response protein MyD88 [K04729]
ticam1 (403147): toll-like receptor adaptor molecule 1 [K05842]
il1b (405770): interleukin-1 beta [K04519]
tnfa (405785): tumor necrosis factor a (TNF superfamily, member 2) [K03156]
rhoaa (406411): rho-related GTP-binding protein RhoA-A [K04513]
nfkbiaa (406463): nuclear factor of kappa light polypeptide gene enhancer in B-cells inhibitor, alpha a [K04734]
map1lc3a (406466): microtubule-associated protein 1 light chain [K10435]
vdac3 (406529): voltage-dependent anion-selective channel protein 3 [K15041]
ctsba (406645): cathepsin B precursor [K01363; EC 3.4.22.1]
rhoac (406659): rho-related GTP-binding protein RhoA-C [K04513]
plcb4b (407700): 1-phosphatidylinositol 4,5-bisphosphate phosphodiesterase beta-4 isoform X1 [K05858; EC 3.1.4.11]
rela (415099): transcription factor p65 [K04735]
mapk11 (415185): mitogen-activated protein kinase 11 [K04441; EC 2.7.11.24]
rbck1 (431715): RanBP-type and C3HC4-type zinc finger-containing protein 1 [K10630; EC 2.3.2.31]
gbp1 (436615): guanylate-binding protein 1/3/4/7 [K20899]
rhocb (436718): rho-related GTP-binding protein RhoA-D [K04513]
txnb (436734): thioredoxin [K03671]
ikbke (437024): inhibitor of kappa light polypeptide gene enhancer in B-cells, kinase epsilon [K07211; EC 2.7.11.10]
traf3 (445119): TNF receptor-associated factor 3 [K03174]
nek7 (445223): serine/threonine-protein kinase Nek7 [K20876; EC 2.7.11.34]
txnipb (448858): thioredoxin-interacting protein [K20910]
sugt1 (492489): suppressor of G2 allele of SKP1 [K12795]
gprc6a (494131): G protein-coupled receptor family C group 6 member A [K04622]
tab2 (494163): TGF-beta-activated kinase 1 and MAP3K7-binding protein 2 [K04404]
atg5 (494180): autophagy protein 5 [K08339]
ywhae2 (503763): tyrosine 3-monooxygenase/tryptophan 5-monooxygenase activation protein, epsilon polypeptide 2 [K06630]
ikbkg (541530): NF-kappa-B essential modulator [K07210]
atg16l1 (550552): autophagy-related protein 16-1 [K17890]
map3k7 (553788): mitogen-activated protein kinase kinase kinase 7 [K04427; EC 2.7.11.25]
traf6 (554561): TNF receptor-associated factor 6 [K03175; EC 2.3.2.27]
antxr1b (556289): anthrax toxin receptor [K20909]
tp53bp1 (557086): tumor suppressor p53-binding protein 1 [K20915]
antxr2a (557239): anthrax toxin receptor [K20909]
casp10 (557302): caspase-8 [K04398; EC 3.4.22.61]
nlrx1 (557335): NLR family member X1 [K12653]
traf2b (557526): TNF receptor-associated factor 2 isoform X1 [K03173; EC 2.3.2.27]
mapk12b (557810): mitogen-activated protein kinase 12b [K04441; EC 2.7.11.24]
gbp4 (559296): guanylate-binding protein 1/3/4/7 [K20899]
casr (560607): calcium-sensing receptor [K04612]
pkn1a (560840): serine/threonine-protein kinase N1 [K06071; EC 2.7.11.13]
antxr2b (560841): anthrax toxin receptor [K20909]
casp22 (561021): caspase-22 [K04398; EC 3.4.22.61]
fadd (562317): Fas (tnfrsf6)-associated via death domain [K02373]
zgc:171775 (562552): STKc_p38 domain-containing protein [K04441; EC 2.7.11.24]
itpr2 (562585): inositol 1,4,5-trisphosphate-gated calcium channel ITPR2 [K04959]
mapk8a (562720): mitogen-activated protein kinase 8 [K04440; EC 2.7.11.24]
mavs (562867): mitochondrial antiviral signaling protein [K12648]
antxr1d (563132): anthrax toxin receptor [K20909]
ikbkb (563560): inhibitor of nuclear factor kappa-B kinase subunit beta [K07209; EC 2.7.11.10]
traf5 (563887): Tnf receptor-associated factor 5 [K09849]
antxr1c (563907): anthrax toxin receptor [K20909]
traf2a (564295): TNF receptor-associated factor 2 isoform X1 [K03173; EC 2.3.2.27]
tnfaip3 (564497): tumor necrosis factor, alpha-induced protein 3 [K11859; EC 3.4.19.12]
irf3 (564854): interferon regulatory factor 3 [K05411]
hsp90aa1.2 (565155): molecular chaperone HtpG [K04079]
stat2 (565200): signal transducer and activator of transcription 2 [K11221]
nfkb1 (565756): nuclear factor NF-kappa-B p105 subunit isoform X1 [K02580]
caspbl (566185): caspase 1 [K01370; EC 3.4.22.36]
tab3 (566547): TAK1-binding protein 3 [K12793]
erbin (566811): erbb2-interacting protein [K12796]
si:dkey-32e23.4 (566871): dynamin 1-like protein [K17065; EC 3.6.5.5]
pkn2b (567134): serine/threonine-protein kinase N2 [K23691; EC 2.7.11.13]
panx1b (567417): pannexin 1 [K03443]
mfn2 (567448): mitofusin 2 [K06030; EC 3.6.5.-]
ripk1l (567460): receptor-interacting serine/threonine-protein kinase 1 [K02861; EC 2.7.11.1]
itpr1a (567611): inositol 1,4,5-trisphosphate-gated calcium channel ITPR1 isoform X1 [K04958]
si:dkey-181m9.8 (567642): E3 ubiquitin-protein ligase RNF31 [K11974; EC 2.3.2.31]
ctsbb (569298): cathepsin Bb precursor [K01363; EC 3.4.22.1]
plcb2 (569376): 1-phosphatidylinositol 4,5-bisphosphate phosphodiesterase beta-2 isoform X1 [K05858; EC 3.1.4.11]
mapk10 (569698): mitogen-activated protein kinase 10 isoform 1x [K04440; EC 2.7.11.24]
shrprbck1r (569903): RanBP-type and C3HC4-type zinc finger-containing protein 1 [K10630; EC 2.3.2.31]
gbp2 (570622): guanylate-binding protein 1/3/4/7 [K20899]
bcl2a (570772): apoptosis regulator Bcl-2a [K02161]
atg12 (570965): ubiquitin-like protein ATG12 [K08336]
pstpip1a (571331): proline-serine-threonine phosphatase interacting protein 1 [K12804]
pkn2a (571965): serine/threonine-protein kinase N2 [K23691; EC 2.7.11.13]
pycard (57923): apoptosis-associated speck-like protein containing a CARD [K12799]
caspa (57933): caspase 1 [K01370; EC 3.4.22.36]
casp8 (58022): caspase-8 [K04398; EC 3.4.22.61]
pstpip1b (641582): proline-serine-threonine phosphatase interacting protein 1 [K12804]
mapk8b (65236): mitogen-activated protein kinase 8 [K04440; EC 2.7.11.24]
mapk14a (65237): mitogen-activated protein kinase 14A [K04441; EC 2.7.11.24]
tbk1 (692289): TANK-binding kinase 1 [K05410; EC 2.7.11.10]
zgc:153713 (751630): RhoA_like domain-containing protein [K04513]
tank (767660): TRAF family member-associated NF-kappa-B activator [K12650]
mcu (768182): calcium uniporter protein, mitochondrial [K20858]
crfb2 (777653): cytokine receptor family member b2 precursor [K05131]
nod2 (777696): nucleotide-binding oligomerization domain-containing protein 2 [K10165]
trip6 (792697): thyroid receptor-interacting protein 6 [K12792]
antxr1a (793153): anthrax toxin receptor [K20909]
gabarapb (793200): gamma-aminobutyric acid receptor-associated protein [K08341]
sharpin (793673): shank-associated RH domain-interacting protein [K20894]
itpr3 (794666): inositol 1,4,5-trisphosphate receptor type 3 [K04960]
tlr4al (795671): toll-like receptor 4a, like precursor [K10160]
card9 (796425): caspase recruitment domain-containing protein 9 [K12794]
dhx33 (796505): ATP-dependent RNA helicase DHX33 [K17820; EC 5.6.2.6]
ccl39.6 (797669): C-C motif chemokine 22-like [K12499]
trpm2 (799412): transient receptor potential cation channel subfamily M member 2 [K04977; EC 3.6.1.13]
